# Purine metabolism - Neisseria arctica
KEGG pathway naw00230
Organism: Neisseria arctica (Prokaryotes > Bacteria > Betaproteobacteria > Neisseria)
Derived from the reference map by orthology, which does not show that the pathway is active here.
Class: Metabolism > Nucleotide metabolism

De novo purine biosynthesis, PRPP + glutamine => IMP (module M00048, complete in this genome):
1) 5-Phospho-alpha-D-ribose 1-diphosphate + L-Glutamine => 5-Phosphoribosylamine. 5-Phosphoribosylamine + Diphosphate + L-Glutamate <=> L-Glutamine + 5-Phospho-alpha-D-ribose 1-diphosphate + H2O (R01072, EC 2.4.2.14). Catalysed by amidophosphoribosyltransferase: purF (LVJ86_06115).
2) 5-Phosphoribosylamine => 5'-Phosphoribosylglycinamide. ATP + 5-Phosphoribosylamine + Glycine <=> ADP + Orthophosphate + 5'-Phosphoribosylglycinamide (R04144, EC 6.3.4.13). Catalysed by phosphoribosylamine---glycine ligase: purD (LVJ86_10735).
3) 5'-Phosphoribosylglycinamide => 5'-Phosphoribosyl-N-formylglycinamide. 10-Formyltetrahydrofolate + 5'-Phosphoribosylglycinamide <=> Tetrahydrofolate + 5'-Phosphoribosyl-N-formylglycinamide (R04325, EC 2.1.2.2). Catalysed by phosphoribosylglycinamide formyltransferase 1: purN (LVJ86_04900).
4) 5'-Phosphoribosyl-N-formylglycinamide => 2-(Formamido)-N1-(5'-phosphoribosyl)acetamidine. ATP + 5'-Phosphoribosyl-N-formylglycinamide + L-Glutamine + H2O <=> ADP + Orthophosphate + 2-(Formamido)-N1-(5'-phosphoribosyl)acetamidine + L-Glutamate (R04463, EC 6.3.5.3). Catalysed by phosphoribosylformylglycinamidine synthase: purL (LVJ86_04790).
5) 2-(Formamido)-N1-(5'-phosphoribosyl)acetamidine => Aminoimidazole ribotide. ATP + 2-(Formamido)-N1-(5'-phosphoribosyl)acetamidine <=> ADP + Orthophosphate + Aminoimidazole ribotide (R04208, EC 6.3.3.1). Catalysed by phosphoribosylformylglycinamidine cyclo-ligase: purM (LVJ86_03305).
6) Aminoimidazole ribotide => 5-Carboxyamino-1-(5-phospho-D-ribosyl)imidazole. ATP + Aminoimidazole ribotide + HCO3- <=> ADP + Orthophosphate + 5-Carboxyamino-1-(5-phospho-D-ribosyl)imidazole (R07404, EC 6.3.4.18). Catalysed by 5-(carboxyamino)imidazole ribonucleotide synthase: LVJ86_08465.
7) 5-Carboxyamino-1-(5-phospho-D-ribosyl)imidazole <=> 1-(5-Phospho-D-ribosyl)-5-amino-4-imidazolecarboxylate (R07405, EC 5.4.99.18). Catalysed by 5-(carboxyamino)imidazole ribonucleotide mutase: purE (LVJ86_03495).
8) 1-(5-Phospho-D-ribosyl)-5-amino-4-imidazolecarboxylate <=> 1-(5'-Phosphoribosyl)-5-amino-4-(N-succinocarboxamide)-imidazole. ATP + 1-(5-Phospho-D-ribosyl)-5-amino-4-imidazolecarboxylate + L-Aspartate <=> ADP + Orthophosphate + 1-(5'-Phosphoribosyl)-5-amino-4-(N-succinocarboxamide)-imidazole (R04591, EC 6.3.2.6). Catalysed by phosphoribosylaminoimidazole-succinocarboxamide synthase: LVJ86_07800.
9) 1-(5'-Phosphoribosyl)-5-amino-4-(N-succinocarboxamide)-imidazole <=> 1-(5'-Phosphoribosyl)-5-amino-4-imidazolecarboxamide. 1-(5'-Phosphoribosyl)-5-amino-4-(N-succinocarboxamide)-imidazole <=> Fumarate + 1-(5'-Phosphoribosyl)-5-amino-4-imidazolecarboxamide (R04559, EC 4.3.2.2). Catalysed by adenylosuccinate lyase: purB (LVJ86_00295).
10) 1-(5'-Phosphoribosyl)-5-amino-4-imidazolecarboxamide => 1-(5'-Phosphoribosyl)-5-formamido-4-imidazolecarboxamide. 10-Formyltetrahydrofolate + 1-(5'-Phosphoribosyl)-5-amino-4-imidazolecarboxamide <=> Tetrahydrofolate + 1-(5'-Phosphoribosyl)-5-formamido-4-imidazolecarboxamide (R04560, EC 2.1.2.3). Catalysed by phosphoribosylaminoimidazolecarboxamide formyltransferase / IMP cyclohydrolase: purH (LVJ86_09560).
11) 1-(5'-Phosphoribosyl)-5-formamido-4-imidazolecarboxamide <=> IMP. IMP + H2O <=> 1-(5'-Phosphoribosyl)-5-formamido-4-imidazolecarboxamide (R01127, EC 3.5.4.10). Catalysed by phosphoribosylaminoimidazolecarboxamide formyltransferase / IMP cyclohydrolase: purH.

Guanine ribonucleotide biosynthesis, IMP => GDP,GTP (module M00050, complete in this genome):
1) IMP => Xanthosine 5'-phosphate. IMP + NAD+ + H2O <=> Xanthosine 5'-phosphate + NADH + H+ (R01130, EC 1.1.1.205). Catalysed by IMP dehydrogenase: guaB (LVJ86_02220).
2) Xanthosine 5'-phosphate => GMP. ATP + Xanthosine 5'-phosphate + Ammonia <=> AMP + Diphosphate + GMP (R01230, EC 6.3.5.2). Catalysed by GMP synthase (glutamine-hydrolysing): guaA (LVJ86_06320). Alternatively: ATP + Xanthosine 5'-phosphate + L-Glutamine + H2O <=> AMP + Diphosphate + GMP + L-Glutamate (R01231, EC 6.3.5.2). Catalysed by GMP synthase (glutamine-hydrolysing): guaA.
3) GMP <=> GDP. ATP + GMP <=> ADP + GDP (R00332, EC 2.7.4.8). Catalysed by guanylate kinase: gmk (LVJ86_07345).
4) GDP <=> GTP. ATP + GDP <=> ADP + GTP (R00330, EC 2.7.4.6). Catalysed by nucleoside-diphosphate kinase: ndk (LVJ86_04730).

Adenine ribonucleotide biosynthesis, IMP => ADP,ATP (module M00049, complete in this genome):
1) IMP => N6-(1,2-Dicarboxyethyl)-AMP. GTP + IMP + L-Aspartate <=> GDP + Orthophosphate + N6-(1,2-Dicarboxyethyl)-AMP (R01135, EC 6.3.4.4). Catalysed by adenylosuccinate synthase: LVJ86_04860.
2) N6-(1,2-Dicarboxyethyl)-AMP => AMP. N6-(1,2-Dicarboxyethyl)-AMP <=> Fumarate + AMP (R01083, EC 4.3.2.2). Catalysed by adenylosuccinate lyase: purB.
3) AMP <=> ADP. ATP + AMP <=> 2 ADP (R00127, EC 2.7.4.3). Catalysed by adenylate kinase: adk (LVJ86_08475).
4) ADP <=> ATP. ATP + NDP <=> ADP + Nucleoside triphosphate (R00331, EC 2.7.4.6). Catalysed by nucleoside-diphosphate kinase: ndk.

Deoxyribonucleotide biosynthesis, ADP/GDP/CDP/UDP => dATP/dGTP/dCTP/dUTP (module M00053, complete in this genome):
1) ADP => dADP. dADP + Thioredoxin disulfide + H2O <=> Thioredoxin + ADP (R02017, EC 1.17.4.1). Catalysed by ribonucleoside-diphosphate reductase alpha chain: nrdA (LVJ86_04775); ribonucleoside-diphosphate reductase beta chain: nrdB (LVJ86_04780).
2) dADP <=> dATP. ATP + dADP <=> ADP + dATP (R01137, EC 2.7.4.6). Catalysed by nucleoside-diphosphate kinase: ndk.
3) New starting compound: GDP => dGDP. dGDP + Thioredoxin disulfide + H2O <=> GDP + Thioredoxin (R02019, EC 1.17.4.1). Catalysed by ribonucleoside-diphosphate reductase alpha chain: nrdA; ribonucleoside-diphosphate reductase beta chain: nrdB.
4) dGDP <=> dGTP. ATP + dGDP <=> ADP + dGTP (R01857, EC 2.7.4.6). Catalysed by nucleoside-diphosphate kinase: ndk.
5) New starting compound: CDP => dCDP. dCDP + Thioredoxin disulfide + H2O <=> Thioredoxin + CDP (R02024, EC 1.17.4.1). Catalysed by ribonucleoside-diphosphate reductase alpha chain: nrdA; ribonucleoside-diphosphate reductase beta chain: nrdB.
6) dCDP => dCTP. ATP + dCDP <=> ADP + dCTP (R02326, EC 2.7.4.6). Catalysed by nucleoside-diphosphate kinase: ndk.
7) New starting compound: UDP => dUDP. dUDP + Thioredoxin disulfide + H2O <=> Thioredoxin + UDP (R02018, EC 1.17.4.1). Catalysed by ribonucleoside-diphosphate reductase alpha chain: nrdA; ribonucleoside-diphosphate reductase beta chain: nrdB.
8) dUDP => dUTP. ATP + dUDP <=> ADP + dUTP (R02331, EC 2.7.4.6). Catalysed by nucleoside-diphosphate kinase: ndk.

Purine degradation, xanthine => urea (module M00546, partly present):
1) Xanthine => Urate. Reaction R02103 or R02107. No gene is listed for this step.
2) Urate => 5-Hydroxyisourate. Reaction R02106 or R09514. No gene is listed for this step.
3) 5-Hydroxyisourate => 5-Hydroxy-2-oxo-4-ureido-2,5-dihydro-1H-imidazole-5-carboxylate. 5-Hydroxyisourate + H2O <=> 5-Hydroxy-2-oxo-4-ureido-2,5-dihydro-1H-imidazole-5-carboxylate (R06601, EC 3.5.2.17). Catalysed by 5-hydroxyisourate hydrolase: uraH (LVJ86_07065).
4) 5-Hydroxy-2-oxo-4-ureido-2,5-dihydro-1H-imidazole-5-carboxylate => (S)-Allantoin. 5-Hydroxy-2-oxo-4-ureido-2,5-dihydro-1H-imidazole-5-carboxylate <=> (S)-Allantoin + CO2 (R06604, EC 4.1.1.97). Catalysed by 2-oxo-4-hydroxy-4-carboxy-5-ureidoimidazoline decarboxylase: uraD (LVJ86_07055).
5) (S)-Allantoin <=> Allantoate. (S)-Allantoin + H2O <=> Allantoate (R02425, EC 3.5.2.5). Catalysed by allantoinase: puuE (LVJ86_07060).
6) Allantoate <=> Urea. Allantoate + H2O <=> (S)-Ureidoglycolate + Urea (R02422, EC 3.5.3.4). Catalysed by allantoicase: alc (LVJ86_07050).

Adenine ribonucleotide degradation, AMP => Urate (module M00958, partly present):
1) AMP => IMP. Reaction R00181. No gene is listed for this step.
2) IMP => Inosine. IMP + H2O <=> Inosine + Orthophosphate (R01126, EC 3.1.3.5). Catalysed by 5'/3'-nucleotidase: surE (LVJ86_04005).
3) From the substrate of step 1: AMP => Adenosine. AMP + H2O <=> Adenosine + Orthophosphate (R00183, EC 3.1.3.5). Catalysed by 5'/3'-nucleotidase: surE.
4) Adenosine => Inosine. Adenosine + H2O <=> Inosine + Ammonia (R01560, EC 3.5.4.4). Catalysed by purine-nucleoside/S-methyl-5'-thioadenosine phosphorylase / adenosine deaminase: pgeF (LVJ86_02140).
5) Inosine <=> Hypoxanthine. Inosine + Orthophosphate <=> Hypoxanthine + alpha-D-Ribose 1-phosphate (R01863, EC 2.4.2.1). Catalysed by purine-nucleoside/S-methyl-5'-thioadenosine phosphorylase / adenosine deaminase: pgeF; purine/pyrimidine-nucleoside phosphorylase: LVJ86_07190.
6) Hypoxanthine => Xanthine. Reaction R01768 or R01769. No gene is listed for this step.
7) Xanthine => Urate. Reaction R02103 or R02107. No gene is listed for this step.

Guanine ribonucleotide degradation, GMP => Urate (module M00959, partly present):
1) GMP => Guanosine. GMP + H2O <=> Guanosine + Orthophosphate (R01227, EC 3.1.3.5). Catalysed by 5'/3'-nucleotidase: surE.
2) Guanosine <=> Guanine. Guanosine + Orthophosphate <=> Guanine + alpha-D-Ribose 1-phosphate (R02147, EC 2.4.2.1). Catalysed by purine-nucleoside/S-methyl-5'-thioadenosine phosphorylase / adenosine deaminase: pgeF; purine/pyrimidine-nucleoside phosphorylase: LVJ86_07190.
3) Guanine => Xanthine. Reaction R01676. No gene is listed for this step.
4) Xanthine => Urate. Reaction R02103 or R02107. No gene is listed for this step.

Further reactions:
  D-Ribose 5-phosphate => 5-Phospho-alpha-D-ribose 1-diphosphate. ATP + D-Ribose 5-phosphate <=> AMP + 5-Phospho-alpha-D-ribose 1-diphosphate (R01049, EC 2.7.6.1). Catalysed by ribose-phosphate pyrophosphokinase: LVJ86_08200.
  1-(5'-Phosphoribosyl)-5-amino-4-imidazolecarboxamide <=> 5-Amino-4-imidazolecarboxyamide. 1-(5'-Phosphoribosyl)-5-amino-4-imidazolecarboxamide + Diphosphate <=> 5-Amino-4-imidazolecarboxyamide + 5-Phospho-alpha-D-ribose 1-diphosphate (R04378, EC 2.4.2.7). Catalysed by adenine phosphoribosyltransferase: LVJ86_07340.
  Hypoxanthine => IMP. IMP + Diphosphate <=> Hypoxanthine + 5-Phospho-alpha-D-ribose 1-diphosphate (R01132, EC 2.4.2.8). Catalysed by hypoxanthine phosphoribosyltransferase: LVJ86_01675.
  dAMP <=> dADP. ATP + dAMP <=> ADP + dADP (R01547, EC 2.7.4.3). Catalysed by adenylate kinase: adk.
  dAMP <=> Deoxyadenosine. dAMP + H2O <=> Deoxyadenosine + Orthophosphate (R02088, EC 3.1.3.5). Catalysed by 5'/3'-nucleotidase: surE.
  AMP <=> Adenine. AMP + Diphosphate <=> Adenine + 5-Phospho-alpha-D-ribose 1-diphosphate (R00190, EC 2.4.2.7). Catalysed by adenine phosphoribosyltransferase: LVJ86_07340.
  Adenosine <=> Adenine. Adenosine + Orthophosphate <=> Adenine + alpha-D-Ribose 1-phosphate (R01561, EC 2.4.2.1). Catalysed by purine-nucleoside/S-methyl-5'-thioadenosine phosphorylase / adenosine deaminase: pgeF; purine/pyrimidine-nucleoside phosphorylase: LVJ86_07190.
  Xanthine => Xanthosine 5'-phosphate. Xanthosine 5'-phosphate + Diphosphate <=> Xanthine + 5-Phospho-alpha-D-ribose 1-diphosphate (R02142, EC 2.4.2.8). Catalysed by hypoxanthine phosphoribosyltransferase: LVJ86_01675.
  Xanthosine 5'-phosphate => Xanthosine. Xanthosine 5'-phosphate + H2O <=> Xanthosine + Orthophosphate (R02719, EC 3.1.3.5). Catalysed by 5'/3'-nucleotidase: surE.
  Xanthosine <=> Xanthine. Xanthosine + Orthophosphate <=> Xanthine + alpha-D-Ribose 1-phosphate (R02297, EC 2.4.2.1). Catalysed by purine/pyrimidine-nucleoside phosphorylase: LVJ86_07190.
  (S)-Ureidoglycolate <=> Urea + Glyoxylate. (S)-Ureidoglycolate <=> Glyoxylate + Urea (R00776, EC 4.3.2.3). Catalysed by ureidoglycolate lyase: LVJ86_07045.
  Urea => HCO3- + Ammonia. Urea + 2 H2O <=> HCO3- + 2 Ammonia (R13420, EC 3.5.1.5). Catalysed by urease subunit alpha: ureC (LVJ86_06070); urease subunit gamma: ureA (LVJ86_06075).
  P1,P4-Bis(5'-adenosyl)tetraphosphate => ADP. P1,P4-Bis(5'-adenosyl)tetraphosphate + H2O <=> 2 ADP (R00125, EC 3.6.1.41). Catalysed by bis(5'-nucleosyl)-tetraphosphatase (symmetrical): LVJ86_08170.
  ATP => 3',5'-Cyclic AMP. ATP <=> 3',5'-Cyclic AMP + Diphosphate (R00089, EC 4.6.1.1). Catalysed by adenylate cyclase: LVJ86_00890.
  Guanine => GMP. GMP + Diphosphate <=> Guanine + 5-Phospho-alpha-D-ribose 1-diphosphate (R01229, EC 2.4.2.8). Catalysed by hypoxanthine phosphoribosyltransferase: LVJ86_01675.
  dGTP => dGMP. dGTP + H2O <=> dGMP + Diphosphate (R01855, EC 3.6.1.-). Catalysed by XTP/dITP diphosphohydrolase: rdgB (LVJ86_08155).
  dGMP <=> Deoxyguanosine. dGMP + H2O <=> Deoxyguanosine + Orthophosphate (R01968, EC 3.1.3.5). Catalysed by 5'/3'-nucleotidase: surE.
  dGMP <=> dGDP. ATP + dGMP <=> ADP + dGDP (R02090, EC 2.7.4.8). Catalysed by guanylate kinase: gmk.
  N6-Succino-2-amino-2'-deoxyadenylate => dZMP. N6-Succino-2-amino-2'-deoxyadenylate <=> dZMP + Fumarate (R12851, EC 4.3.2.2). Catalysed by adenylosuccinate lyase: purB.
  dZMP => dZDP. dZMP + ATP <=> dZDP + ADP (R12852, EC 2.7.4.8). Catalysed by guanylate kinase: gmk.
  dZDP => dZTP. dZDP + ATP <=> dZTP + ADP (R12853, EC 2.7.4.6). Catalysed by nucleoside-diphosphate kinase: ndk.
  dGTP => Deoxyguanosine. dGTP + H2O <=> Deoxyguanosine + Triphosphate (R01856, EC 3.1.5.1). Catalysed by dGTPase: LVJ86_06220.
  GTP => Guanosine 3'-diphosphate 5'-triphosphate. ATP + GTP <=> AMP + Guanosine 3'-diphosphate 5'-triphosphate (R00429, EC 2.7.6.5). Catalysed by GTP pyrophosphokinase: LVJ86_07485; GTP diphosphokinase / guanosine-3',5'-bis(diphosphate) 3'-diphosphatase: LVJ86_07355.
  Guanosine 3'-diphosphate 5'-triphosphate <=> Guanosine 3',5'-bis(diphosphate). Guanosine 3'-diphosphate 5'-triphosphate + H2O <=> Guanosine 3',5'-bis(diphosphate) + Orthophosphate (R03409, EC 3.6.1.11, 3.6.1.40). Catalysed by exopolyphosphatase / guanosine-5'-triphosphate,3'-diphosphate pyrophosphatase: ppx (LVJ86_06260).
  Guanosine 3',5'-bis(diphosphate) <=> GDP. Guanosine 3',5'-bis(diphosphate) + H2O <=> GDP + Diphosphate (R00336, EC 3.1.7.2). Catalysed by GTP diphosphokinase / guanosine-3',5'-bis(diphosphate) 3'-diphosphatase: LVJ86_07355.
  GTP => 3',5'-Cyclic GMP. GTP <=> 3',5'-Cyclic GMP + Diphosphate (R00434, EC 4.6.1.1). Catalysed by adenylate cyclase: LVJ86_00890.
  IDP <=> ITP. ATP + IDP <=> ADP + ITP (R00722, EC 2.7.4.6). Catalysed by nucleoside-diphosphate kinase: ndk.
  ITP => IMP. ITP + H2O <=> IMP + Diphosphate (R00720, EC 3.6.1.66). Catalysed by XTP/dITP diphosphohydrolase: rdgB.
  ADP-ribose => D-Ribose 5-phosphate. ADP-ribose + H2O <=> AMP + D-Ribose 5-phosphate (R01054, EC 3.6.1.13, 3.6.1.-). Catalysed by ADP-ribose diphosphatase: LVJ86_07075.
  alpha-D-Ribose 1-phosphate <=> D-Ribose 5-phosphate (R01057, EC 5.4.2.2). Catalysed by phosphomannomutase / phosphoglucomutase: LVJ86_03570.
  XTP => Xanthosine 5'-phosphate. XTP + H2O <=> Xanthosine 5'-phosphate + Diphosphate (R02720, EC 3.6.1.66). Catalysed by XTP/dITP diphosphohydrolase: rdgB.
  dIDP <=> dITP. ATP + dIDP <=> ADP + dITP (R03530, EC 2.7.4.6). Catalysed by nucleoside-diphosphate kinase: ndk.
  dITP => 2'-Deoxyinosine 5'-phosphate. dITP + H2O <=> 2'-Deoxyinosine 5'-phosphate + Diphosphate (R03531, EC 3.6.1.66). Catalysed by XTP/dITP diphosphohydrolase: rdgB.
  2',3'-Cyclic AMP => 3'-AMP. 2',3'-Cyclic AMP + H2O <=> 3'-AMP (R03537, EC 3.1.4.16). Catalysed by 2',3'-cyclic-nucleotide 2'-phosphodiesterase / 3'-nucleotidase: LVJ86_10440.
  3'-AMP => Adenosine. 3'-AMP + H2O <=> Adenosine + Orthophosphate (R01562, EC 3.1.3.6). Catalysed by 2',3'-cyclic-nucleotide 2'-phosphodiesterase / 3'-nucleotidase: LVJ86_10440; 5'/3'-nucleotidase: surE.
  2',3'-Cyclic GMP => Guanosine 3'-phosphate. 2',3'-Cyclic GMP + H2O <=> Guanosine 3'-phosphate (R05135, EC 3.1.4.16). Catalysed by 2',3'-cyclic-nucleotide 2'-phosphodiesterase / 3'-nucleotidase: LVJ86_10440.
  Guanosine 3'-phosphate => Guanosine. Guanosine 3'-phosphate + H2O <=> Guanosine + Orthophosphate (R02148, EC 3.1.3.6). Catalysed by 2',3'-cyclic-nucleotide 2'-phosphodiesterase / 3'-nucleotidase: LVJ86_10440; 5'/3'-nucleotidase: surE.
  Sulfate => Adenylyl sulfate. ATP + Sulfate <=> Diphosphate + Adenylyl sulfate (R00529, EC 2.7.7.4). Catalysed by sulfate adenylyltransferase subunit 1: LVJ86_03410; sulfate adenylyltransferase subunit 2: cysD (LVJ86_03480).

Modules complete in this genome:
  De novo purine biosynthesis, PRPP + glutamine => IMP (M00048)
  Adenine ribonucleotide biosynthesis, IMP => ADP,ATP (M00049)
  Guanine ribonucleotide biosynthesis, IMP => GDP,GTP (M00050)
  Deoxyribonucleotide biosynthesis, ADP/GDP/CDP/UDP => dATP/dGTP/dCTP/dUTP (M00053)
  PRPP biosynthesis, ribose-5P => PRPP (M00005)
